# Arginine and proline metabolism - Neomonachus schauinslandi (Hawaiian monk seal)
KEGG pathway nsu00330
Organism: Neomonachus schauinslandi (Hawaiian monk seal) (Eukaryotes > Animals > Mammals > Carnivora)
Genes are placed on KEGG's reference pathway by orthology. The organism may not use every step.
Class: Metabolism > Amino acid metabolism

## Proline metabolism (module M00972, complete in this genome)
1) L-Ornithine <=> L-Glutamate 5-semialdehyde. L-Ornithine + 2-Oxoglutarate <=> L-Glutamate 5-semialdehyde + L-Glutamate (R00667, EC 2.6.1.13). Catalysed by ornithine--oxo-acid transaminase: OAT (110592703).
2) L-Glutamate 5-semialdehyde <=> (S)-1-Pyrroline-5-carboxylate. L-Glutamate 5-semialdehyde <=> (S)-1-Pyrroline-5-carboxylate + H2O (R03314). Non-enzymatic.
3) (S)-1-Pyrroline-5-carboxylate <=> L-Proline. L-Proline + NAD+ <=> (S)-1-Pyrroline-5-carboxylate + NADH + H+ (R01248, EC 1.5.1.2). Catalysed by pyrroline-5-carboxylate reductase: PYCR2 (110571364), PYCR1 (110572466), PYCR3 (110578985). Alternatively: L-Proline + NADP+ <=> (S)-1-Pyrroline-5-carboxylate + NADPH + H+ (R01251, EC 1.5.1.2). Catalysed by pyrroline-5-carboxylate reductase: PYCR2, PYCR1, PYCR3.
4) L-Proline => (S)-1-Pyrroline-5-carboxylate. L-Proline + Quinone <=> (S)-1-Pyrroline-5-carboxylate + Hydroquinone (R01253, EC 1.5.5.2). Catalysed by proline dehydrogenase: 110581125.

## Creatine pathway (module M00047, complete in this genome)
1) L-Arginine <=> Guanidinoacetate. L-Arginine + Glycine <=> L-Ornithine + Guanidinoacetate (R00565, EC 2.1.4.1). Catalysed by glycine amidinotransferase: GATM (110585395).
2) Guanidinoacetate => Creatine. S-Adenosyl-L-methionine + Guanidinoacetate <=> S-Adenosyl-L-homocysteine + Creatine (R01883, EC 2.1.1.2). Catalysed by guanidinoacetate N-methyltransferase: GAMT (110593865).
3) Creatine => Phosphocreatine. ATP + Creatine <=> ADP + Phosphocreatine (R01881, EC 2.7.3.2). Catalysed by creatine kinase: CKB (110571581), CKMT1A (110585193), CKMT2 (110591008); creatine kinase M-type: CKM (110572914).
4) Phosphocreatine => Creatinine. Phosphocreatine <=> Creatinine + Orthophosphate (R07420). Non-enzymatic.

## Proline biosynthesis, glutamate => proline (module M00015, complete in this genome)
1) L-Glutamate => L-Glutamyl 5-phosphate. ATP + L-Glutamate <=> ADP + L-Glutamyl 5-phosphate (R00239, EC 2.7.2.11). Catalysed by delta-1-pyrroline-5-carboxylate synthetase: ALDH18A1 (110589075).
2) L-Glutamyl 5-phosphate => L-Glutamate 5-semialdehyde. L-Glutamate 5-semialdehyde + Orthophosphate + NADP+ <=> L-Glutamyl 5-phosphate + NADPH + H+ (R03313, EC 1.2.1.41). Catalysed by delta-1-pyrroline-5-carboxylate synthetase: ALDH18A1.
3) L-Glutamate 5-semialdehyde <=> (S)-1-Pyrroline-5-carboxylate. L-Glutamate 5-semialdehyde <=> (S)-1-Pyrroline-5-carboxylate + H2O (R03314). Non-enzymatic.
4) (S)-1-Pyrroline-5-carboxylate <=> L-Proline. Reaction R01251 (PYCR2, PYCR1, PYCR3), as in step 3 of module M00972.

## Polyamine biosynthesis, arginine => ornithine => putrescine (module M00134, complete in this genome)
1) L-Arginine => L-Ornithine. L-Arginine + H2O <=> L-Ornithine + Urea (R00551, EC 3.5.3.1). Catalysed by arginase: ARG2 (110571605), ARG1 (110583656).
2) L-Ornithine => Putrescine. L-Ornithine <=> Putrescine + CO2 (R00670, EC 4.1.1.17). Catalysed by ornithine decarboxylase: 110575410, ODC1 (110587592), 110590886.

## GABA biosynthesis, eukaryotes, putrescine => GABA (module M00135, complete in this genome)
1) Putrescine => N-Acetylputrescine. Reaction R01156. No gene is listed for this step.
2) N-Acetylputrescine => N4-Acetylaminobutanal. N-Acetylputrescine + H2O + Oxygen <=> N4-Acetylaminobutanal + Ammonia + Hydrogen peroxide (R04025, EC 1.4.3.4). Catalysed by monoamine oxidase: MAOB (110573035), MAOA (110573394).
3) N4-Acetylaminobutanal => 4-Acetamidobutanoate. N4-Acetylaminobutanal + NAD+ + H2O <=> 4-Acetamidobutanoate + NADH + H+ (R05050, EC 1.2.1.3). Catalysed by aldehyde dehydrogenase (NAD+): ALDH16A1 (110572872), ALDH1B1 (110581649), ALDH3A2 (110584464), ALDH2 (110588246); aldehyde dehydrogenase family 9 member A1: ALDH9A1 (110588170); aldehyde dehydrogenase family 7 member A1: ALDH7A1 (110590890).
4) 4-Acetamidobutanoate => 4-Aminobutanoate. Reaction R01987. No gene is listed for this step.

## Polyamine biosynthesis, arginine => agmatine => putrescine => spermidine (module M00133, partly present)
1) L-Arginine => Agmatine. L-Arginine <=> Agmatine + CO2 (R00566, EC 4.1.1.19). Catalysed by arginine decarboxylase: AZIN2 (110574866).
2) Agmatine => Putrescine. Reaction R01157. No gene is listed for this step.
3) New starting compound: S-Adenosyl-L-methionine => S-Adenosylmethioninamine. S-Adenosyl-L-methionine + H+ <=> S-Adenosylmethioninamine + CO2 (R00178, EC 4.1.1.50). Catalysed by S-adenosylmethionine decarboxylase: AMD1 (110583263), 110583580.
4) S-Adenosylmethioninamine + Putrescine => Spermidine. S-Adenosylmethioninamine + Putrescine <=> 5'-Methylthioadenosine + Spermidine (R01920, EC 2.5.1.16). Catalysed by spermidine synthase: SRM (110574657), 110589589.

## Further reactions
L-Glutamate 5-semialdehyde => L-Glutamate. L-Glutamate 5-semialdehyde + NADP+ + H2O <=> L-Glutamate + NADPH + H+ (R13148, EC 1.2.1.88). Catalysed by 1-pyrroline-5-carboxylate dehydrogenase: ALDH4A1 (110574718).
L-Arginine => N(omega)-Hydroxyarginine. L-Arginine + Oxygen + NADPH + H+ <=> N(omega)-Hydroxyarginine + NADP+ + H2O (R00558, EC 1.14.13.39). Catalysed by nitric-oxide synthase, brain: NOS1 (110588225); nitric-oxide synthase, inducible: NOS2 (110592813); nitric-oxide synthase, endothelial: NOS3 (110582947).
N(omega)-Hydroxyarginine => Nitric oxide. NADPH + 2 N(omega)-Hydroxyarginine + 2 Oxygen + H+ <=> NADP+ + 2 Nitric oxide + 2 L-Citrulline + 2 H2O (R00111, EC 1.14.13.39). Catalysed by nitric-oxide synthase, brain: NOS1; nitric-oxide synthase, inducible: NOS2; nitric-oxide synthase, endothelial: NOS3.
4-Aminobutanoate => 4-Guanidinobutanoate. L-Arginine + 4-Aminobutanoate <=> L-Ornithine + 4-Guanidinobutanoate (R01989, EC 2.1.4.1). Catalysed by glycine amidinotransferase: GATM.
4-Aminobutanoate <=> Homocarnosine. ATP + L-Histidine + 4-Aminobutanoate <=> ADP + Orthophosphate + Homocarnosine (R01991, EC 6.3.2.11). Catalysed by carnosine synthase: CARNS1 (110576037).
4-Aminobutanoate => Homocarnosine. Homocarnosine + H2O <=> 4-Aminobutanoate + L-Histidine (R01992, EC 3.4.13.18, 3.4.13.20). Catalysed by beta-Ala-His dipeptidase: CNDP1 (110576905); cytosolic nonspecific dipeptidase: CNDP2 (110577182).
Putrescine => 4-Aminobutyraldehyde. Putrescine + Oxygen + H2O <=> 4-Aminobutyraldehyde + Ammonia + Hydrogen peroxide (R01151, EC 1.4.3.22). Catalysed by diamine oxidase: AOC1 (110582923).
4-Aminobutyraldehyde => 4-Aminobutanoate. 4-Aminobutyraldehyde + NADP+ + H2O <=> 4-Aminobutanoate + NADPH + H+ (R01986, EC 1.2.1.3). Catalysed by aldehyde dehydrogenase (NAD+): ALDH16A1, ALDH1B1, ALDH3A2, ALDH2; aldehyde dehydrogenase family 9 member A1: ALDH9A1; aldehyde dehydrogenase family 7 member A1: ALDH7A1.
4-Aminobutyraldehyde => 4-Aminobutanoate. 4-Aminobutyraldehyde + NAD+ + H2O <=> 4-Aminobutanoate + NADH + H+ (R02549, EC 1.2.1.3). Catalysed by aldehyde dehydrogenase (NAD+): ALDH16A1, ALDH1B1, ALDH3A2, ALDH2; aldehyde dehydrogenase family 9 member A1: ALDH9A1; aldehyde dehydrogenase family 7 member A1: ALDH7A1.
Putrescine => N-Acetylputrescine. Acetyl-CoA + Putrescine <=> CoA + N-Acetylputrescine (R01154, EC 2.3.1.57). Catalysed by diamine N-acetyltransferase: SAT2 (110584658), SAT1 (110593863).
S-Adenosylmethioninamine + Spermidine => Spermine. S-Adenosylmethioninamine + Spermidine <=> 5'-Methylthioadenosine + Spermine (R02869, EC 2.5.1.22). Catalysed by spermine synthase: SMS (110569656), 110584967.
Spermine => Spermidine. Spermine + Oxygen + H2O <=> Spermidine + 3-Aminopropanal + Hydrogen peroxide (R09076, EC 1.5.3.16). Catalysed by spermine oxidase: SMOX (110579489).
L-Glutamate 5-semialdehyde => L-Glutamate. L-Glutamate 5-semialdehyde + NAD+ + H2O <=> L-Glutamate + NADH + H+ (R00245, EC 1.2.1.88). Catalysed by 1-pyrroline-5-carboxylate dehydrogenase: ALDH4A1.
(S)-1-Pyrroline-5-carboxylate => L-Glutamate. (S)-1-Pyrroline-5-carboxylate + NAD+ + 2 H2O <=> L-Glutamate + NADH + H+ (R00707, EC 1.2.1.88). Catalysed by 1-pyrroline-5-carboxylate dehydrogenase: ALDH4A1.
L-Proline => Hydroxyproline. L-Proline + 2-Oxoglutarate + Oxygen <=> Hydroxyproline + Succinate + CO2 (R01252, EC 1.14.11.2). Catalysed by prolyl 4-hydroxylase: P4HA1 (110589662), P4HA2 (110590891), P4HA3 (110593386).
Hydroxyproline => L-1-Pyrroline-3-hydroxy-5-carboxylate. Hydroxyproline + Quinone <=> L-1-Pyrroline-3-hydroxy-5-carboxylate + Hydroquinone (R03295, EC 1.5.5.3). Catalysed by hydroxyproline dehydrogenase: PRODH2 (110590134).
L-1-Pyrroline-3-hydroxy-5-carboxylate => Hydroxyproline. Hydroxyproline + NAD+ <=> L-1-Pyrroline-3-hydroxy-5-carboxylate + NADH + H+ (R03291, EC 1.5.1.2). Catalysed by pyrroline-5-carboxylate reductase: PYCR2, PYCR1, PYCR3.
L-1-Pyrroline-3-hydroxy-5-carboxylate => Hydroxyproline. Hydroxyproline + NADP+ <=> L-1-Pyrroline-3-hydroxy-5-carboxylate + NADPH + H+ (R03293, EC 1.5.1.2). Catalysed by pyrroline-5-carboxylate reductase: PYCR2, PYCR1, PYCR3.
L-4-Hydroxyglutamate semialdehyde => L-erythro-4-Hydroxyglutamate. L-erythro-4-Hydroxyglutamate + NADH + H+ <=> L-4-Hydroxyglutamate semialdehyde + NAD+ + H2O (R05051, EC 1.2.1.88). Catalysed by 1-pyrroline-5-carboxylate dehydrogenase: ALDH4A1.
L-erythro-4-Hydroxyglutamate => (4R)-4-Hydroxy-2-oxoglutarate. L-erythro-4-Hydroxyglutamate + 2-Oxoglutarate <=> (4R)-4-Hydroxy-2-oxoglutarate + L-Glutamate (R05052, EC 2.6.1.1). Catalysed by aspartate aminotransferase, cytoplasmic: GOT1L1 (110573081), GOT1 (110589354); aspartate aminotransferase, mitochondrial: GOT2 (110592997).
(4R)-4-Hydroxy-2-oxoglutarate => Glyoxylate + Pyruvate. (4R)-4-Hydroxy-2-oxoglutarate <=> Pyruvate + Glyoxylate (R00471, EC 4.1.3.16). Catalysed by 4-hydroxy-2-oxoglutarate aldolase: HOGA1 (110589086).
L-1-Pyrroline-3-hydroxy-5-carboxylate => L-erythro-4-Hydroxyglutamate. L-1-Pyrroline-3-hydroxy-5-carboxylate + NAD+ + 2 H2O <=> L-erythro-4-Hydroxyglutamate + NADH + H+ (R04444, EC 1.2.1.88). Catalysed by 1-pyrroline-5-carboxylate dehydrogenase: ALDH4A1.
L-1-Pyrroline-3-hydroxy-5-carboxylate => L-erythro-4-Hydroxyglutamate. L-1-Pyrroline-3-hydroxy-5-carboxylate + NADP+ + 2 H2O <=> L-erythro-4-Hydroxyglutamate + NADPH + H+ (R04445, EC 1.2.1.88). Catalysed by 1-pyrroline-5-carboxylate dehydrogenase: ALDH4A1.
D-Proline => 1-Pyrroline-2-carboxylate. D-Proline + Oxygen <=> 1-Pyrroline-2-carboxylate + Hydrogen peroxide (R02894, EC 1.4.3.3). Catalysed by D-amino-acid oxidase: DAO (110592535).
Peptide => L-Proline. Peptide + H2O <=> L-Proline + Peptide (R00135, EC 3.4.11.5). Catalysed by cytosol aminopeptidase: LAP3 (110571291).
trans-3-Hydroxy-L-proline => 1-Pyrroline-2-carboxylate. trans-3-Hydroxy-L-proline <=> 1-Pyrroline-2-carboxylate + H2O (R04374, EC 4.2.1.77). Catalysed by trans-L-3-hydroxyproline dehydratase: L3HYPDH (110590657).

## Modules complete in this genome
Polyamine biosynthesis, arginine => ornithine => putrescine (M00134)
GABA biosynthesis, eukaryotes, putrescine => GABA (M00135)
Creatine pathway (M00047)
Proline biosynthesis, glutamate => proline (M00015)
Proline degradation, proline => glutamate (M00970)
Proline metabolism (M00972)
